L-isoleucine biosynthesis in Leptospira ryugenii

Class: Amino-acid biosynthesis. Proteins placed by automatic annotation (unreviewed entries).

Sub-pathway: L-isoleucine from 2-oxobutanoate
Step 1 of 4: acetolactate synthase (EC 2.2.1.6). Genes: ilvH (LPTSP4_12780, A0A2P2DYP7), LPTSP4_12790 (A0A2P2DYR5), LPTSP4_19730 (A0A2P2E0N7)
  2 pyruvate + H(+) = (2S)-2-acetolactate + CO2 [RHEA:25249]
Step 2 of 4: ketol-acid reductoisomerase (NADP(+)) (EC 1.1.1.86); ketol-acid reductoisomerase [NAD(P)(+)] (EC 1.1.1.383). Genes: ilvC (LPTSP4_15020, A0A2P2DZC2)
  (2R)-2,3-dihydroxy-3-methylbutanoate + NADP(+) = (2S)-2-acetolactate + NADPH + H(+) [RHEA:22068]
  (2R,3R)-2,3-dihydroxy-3-methylpentanoate + NADP(+) = (S)-2-ethyl-2-hydroxy-3-oxobutanoate + NADPH + H(+) [RHEA:13493]
Step 3 of 4: dihydroxy-acid dehydratase (EC 4.2.1.9). Genes: ilvD (LPTSP4_18250, A0A2P2E0A0)
  (2R)-2,3-dihydroxy-3-methylbutanoate = 3-methyl-2-oxobutanoate + H2O [RHEA:24809]
  (2R,3R)-2,3-dihydroxy-3-methylpentanoate = (S)-3-methyl-2-oxopentanoate + H2O [RHEA:27694]
Step 4 of 4: branched-chain-amino-acid transaminase (EC 2.6.1.42). Genes: ilvE (LPTSP4_28680, A0A2P2E3D2)
  L-leucine + 2-oxoglutarate = 4-methyl-2-oxopentanoate + L-glutamate [RHEA:18321]
  L-valine + 2-oxoglutarate = 3-methyl-2-oxobutanoate + L-glutamate [RHEA:24813]
  L-isoleucine + 2-oxoglutarate = (S)-3-methyl-2-oxopentanoate + L-glutamate [RHEA:24801]
